Organism: Mucor ambiguus. Proteins placed by automatic annotation (unreviewed entries).

Member. Genes: MAM1_0065c03965 (A0A0C9LU69), MAM1_0043d03009 (A0A0C9M8Q1), MAM1_0267d08950 (A0A0C9N4B8)
  ATP + H2O = ADP + phosphate + H(+) [RHEA:13065]
Other members. Genes: MEF1 (MAM1_0276d09120, A0A0C9LX36)

Pathway: polypeptide chain elongation (protein biosynthesis) in Mucor ambiguus.
